Pathway: Glycerophospholipid metabolism - Vibrio qinghaiensis
KEGG pathway vqi00564
Organism: Vibrio qinghaiensis (Prokaryotes > Bacteria > other Gammaproteobacteria > Vibrio)
Projected from a reference pathway through KEGG orthologs, so not all of it need apply to this organism.
Class: Metabolism > Lipid metabolism

Reactions:
  sn-Glycerol 3-phosphate <=> Glycerone phosphate. sn-Glycerol 3-phosphate + NAD+ <=> Glycerone phosphate + NADH + H+ (R00842, EC 1.1.1.94). Catalysed by glycerol-3-phosphate dehydrogenase (NAD(P)+): CCZ37_11785.
  sn-Glycerol 3-phosphate <=> Glycerone phosphate. sn-Glycerol 3-phosphate + NADP+ <=> Glycerone phosphate + NADPH + H+ (R00844, EC 1.1.1.94). Catalysed by glycerol-3-phosphate dehydrogenase (NAD(P)+): CCZ37_11785.
  sn-Glycerol 3-phosphate <=> Glycerone phosphate. sn-Glycerol 3-phosphate + FAD <=> Glycerone phosphate + FADH2 (R00848, EC 1.1.5.3). Catalysed by glycerol-3-phosphate dehydrogenase: CCZ37_15160; glycerol-3-phosphate dehydrogenase subunit C: glpC (CCZ37_15090).

Other genes on the map:
  CCZ37_15100: anaerobic glycerol-3-phosphate dehydrogenase subunit
  CCZ37_15095: anaerobic glycerol-3-phosphate dehydrogenase subunit

Modules complete in this genome:
  Phosphatidylethanolamine (PE) biosynthesis, PA => PS => PE (M00093)
